RNA processing > RNA chaperone activities > RNA chaperone (CSP)
Amborella trichopoda, MapMan bin assignment (PLAZA 5.0)

Identifier: 16.7.1
Parent bin: RNA processing > RNA chaperone activities

Genes assigned to this bin (1):
- ATR0584G272
